One subsystem of Gut microbiome atlas model msp_1238, a genome-scale metabolic model of unclassified Oscillibacter (metagenomic species pangenome msp_1238): 3 reactions.
The model file names no subsystems; reactions are grouped by the subsystem or pathway that their identifiers have in BiGG, VMH, KEGG or MetaCyc, so a group may be only a fragment of its pathway.

1. Acetyl-CoA:orthophosphate acetyltransferase, EC 2.3.1.8
   Phosphate + Acetyl-CoA + H+ <-> CoA + Acetylphosphate  (cytosol)

2. ATP:acetate phosphotransferase, EC 2.7.2.1, 2.7.2.15
   ADP + Acetylphosphate -> ATP + Acetate + H+  (cytosol)

3. rxn01758
   H2O + NAD + 3-Sulfinoalanine -> NADH + H+ + L-Cysteate  (cytosol)

Subsystem: Taurine and hypotaurine metabolism